Peptidoglycan biosynthesis - Streptomyces vinaceusdrappus
KEGG pathway svq00550
Organism: Streptomyces vinaceusdrappus (Prokaryotes > Bacteria > Actinomycetota > Streptomyces)
Derived from the reference map by orthology, which does not show that the pathway is active here.
Only part of this genome's gene assignments is listed here.
Class: Metabolism > Glycan biosynthesis and metabolism

Peptidoglycan is a macromolecule made of long aminosugar strands cross-linked by short peptides. It forms the cell wall in bacteria surrounding the cytoplasmic membrane. The glycan strands are typically comprised of repeating N-acetylglucosamine (GlcNAc) and N-acetylmuramic acid (MurNAc) disaccharides. Each MurNAc is linked to a peptide of three to five amino acid residues. Disaccharide subunits are first assembled on the cytoplasmic side of the bacterial membrane on a polyisoprenoid anchor (lipid I and II). Polymerization of disaccharide subunits by transglycosylases and cross-linking of glycan strands by transpeptidases occur on the other side of the membrane. Bacterial cell wall biosynthesis inhibitors form a major class of antibiotics.

Reactions
- UDP-N-acetylmuramoyl-L-alanine => UDP-N-acetylmuramoyl-L-alanyl-D-glutamate. ATP + UDP-N-acetylmuramoyl-L-alanine + D-Glutamate <=> ADP + Orthophosphate + UDP-N-acetylmuramoyl-L-alanyl-D-glutamate (R02783, EC 6.3.2.9). Catalysed by UDP-N-acetylmuramoylalanine--D-glutamate ligase: murD (N6Q81_09950).
- UDP-N-acetylmuramoyl-L-alanyl-gamma-D-glutamyl-L-lysine + D-Alanyl-D-alanine => UDPMurNAc(oyl-L-Ala-D-gamma-Glu-L-Lys-D-Ala-D-Ala). ATP + UDP-N-acetylmuramoyl-L-alanyl-gamma-D-glutamyl-L-lysine + D-Alanyl-D-alanine <=> ADP + Orthophosphate + UDPMurNAc(oyl-L-Ala-D-gamma-Glu-L-Lys-D-Ala-D-Ala) (R04573, EC 6.3.2.10). Catalysed by UDP-N-acetylmuramoyl-tripeptide--D-alanyl-D-alanine ligase: murF (N6Q81_09960).
- UDPMurNAc(oyl-L-Ala-D-gamma-Glu-L-Lys-D-Ala-D-Ala) + di-trans,poly-cis-Undecaprenyl phosphate => MurAc(oyl-L-Ala-D-gamma-Glu-L-Lys-D-Ala-D-Ala)-diphospho-undecaprenol. UDPMurNAc(oyl-L-Ala-D-gamma-Glu-L-Lys-D-Ala-D-Ala) + di-trans,poly-cis-Undecaprenyl phosphate <=> UMP + MurAc(oyl-L-Ala-D-gamma-Glu-L-Lys-D-Ala-D-Ala)-diphospho-undecaprenol (R05629, EC 2.7.8.13). Catalysed by phospho-N-acetylmuramoyl-pentapeptide-transferase: mraY (N6Q81_09955).
- MurAc(oyl-L-Ala-D-gamma-Glu-L-Lys-D-Ala-D-Ala)-diphospho-undecaprenol => Undecaprenyl-diphospho-N-acetylmuramoyl-(N-acetylglucosamine)-L-alanyl-gamma-D-glutamyl-L-lysyl-D-alanyl-D-alanine. MurAc(oyl-L-Ala-D-gamma-Glu-L-Lys-D-Ala-D-Ala)-diphospho-undecaprenol + UDP-N-acetyl-alpha-D-glucosamine <=> Undecaprenyl-diphospho-N-acetylmuramoyl-(N-acetylglucosamine)-L-alanyl-gamma-D-glutamyl-L-lysyl-D-alanyl-D-alanine + UDP (R05662, EC 2.4.1.227). Catalysed by UDP-N-acetylglucosamine--N-acetylmuramyl-(pentapeptide) pyrophosphoryl-undecaprenol N-acetylglucosamine transferase: murG (N6Q81_09940).
- UDP-N-acetylmuramoyl-L-alanyl-D-glutamate => UDP-N-acetylmuramoyl-L-alanyl-gamma-D-glutamyl-meso-2,6-diaminopimelate. ATP + UDP-N-acetylmuramoyl-L-alanyl-D-glutamate + meso-2,6-Diaminoheptanedioate <=> ADP + Orthophosphate + UDP-N-acetylmuramoyl-L-alanyl-gamma-D-glutamyl-meso-2,6-diaminopimelate (R02788, EC 6.3.2.13). Catalysed by UDP-N-acetylmuramoyl-L-alanyl-D-glutamate--2,6-diaminopimelate ligase: N6Q81_09965.
- UDP-N-acetylmuramoyl-L-alanyl-gamma-D-glutamyl-meso-2,6-diaminopimelate + D-Alanyl-D-alanine => UDP-N-acetylmuramoyl-L-alanyl-D-glutamyl-6-carboxy-L-lysyl-D-alanyl-D-alanine. ATP + UDP-N-acetylmuramoyl-L-alanyl-gamma-D-glutamyl-meso-2,6-diaminopimelate + D-Alanyl-D-alanine <=> ADP + Orthophosphate + UDP-N-acetylmuramoyl-L-alanyl-D-glutamyl-6-carboxy-L-lysyl-D-alanyl-D-alanine (R04617, EC 6.3.2.10). Catalysed by UDP-N-acetylmuramoyl-tripeptide--D-alanyl-D-alanine ligase: murF.
- UDP-N-acetylmuramoyl-L-alanyl-D-glutamyl-6-carboxy-L-lysyl-D-alanyl-D-alanine + di-trans,poly-cis-Undecaprenyl phosphate => Undecaprenyl-diphospho-N-acetylmuramoyl-L-alanyl-D-glutamyl-meso-2,6-diaminopimeloyl-D-alanyl-D-alanine. UDP-N-acetylmuramoyl-L-alanyl-D-glutamyl-6-carboxy-L-lysyl-D-alanyl-D-alanine + di-trans,poly-cis-Undecaprenyl phosphate <=> UMP + Undecaprenyl-diphospho-N-acetylmuramoyl-L-alanyl-D-glutamyl-meso-2,6-diaminopimeloyl-D-alanyl-D-alanine (R05630, EC 2.7.8.13). Catalysed by phospho-N-acetylmuramoyl-pentapeptide-transferase: mraY.
- Undecaprenyl-diphospho-N-acetylmuramoyl-L-alanyl-D-glutamyl-meso-2,6-diaminopimeloyl-D-alanyl-D-alanine => Undecaprenyl-diphospho-N-acetylmuramoyl-(N-acetylglucosamine)-L-alanyl-D-glutamyl-meso-2,6-diaminopimeloyl-D-alanyl-D-alanine. Undecaprenyl-diphospho-N-acetylmuramoyl-L-alanyl-D-glutamyl-meso-2,6-diaminopimeloyl-D-alanyl-D-alanine + UDP-N-acetyl-alpha-D-glucosamine <=> Undecaprenyl-diphospho-N-acetylmuramoyl-(N-acetylglucosamine)-L-alanyl-D-glutamyl-meso-2,6-diaminopimeloyl-D-alanyl-D-alanine + UDP (R05032, EC 2.4.1.227). Catalysed by UDP-N-acetylglucosamine--N-acetylmuramyl-(pentapeptide) pyrophosphoryl-undecaprenol N-acetylglucosamine transferase: murG.
- di-trans,poly-cis-Undecaprenyl diphosphate => di-trans,poly-cis-Undecaprenyl phosphate. di-trans,poly-cis-Undecaprenyl diphosphate + H2O <=> di-trans,poly-cis-Undecaprenyl phosphate + Orthophosphate (R05627, EC 3.6.1.27). Catalysed by undecaprenyl-diphosphatase: N6Q81_16440.

Other genes on the map
- ftsW (N6Q81_09945): putative lipid II flippase FtsW [K03588; EC 2.4.99.28]
- N6Q81_17795: penicillin-binding protein 2 [K05364]
- mrdA (N6Q81_12215): penicillin-binding protein 2 [K05515; EC 3.4.16.4]
- rodA (N6Q81_12210): peptidoglycan glycosyltransferase [K05837; EC 2.4.99.28]
